MapMan bin: RNA processing > organelle machinery > RNA modification > C-to-U RNA editing > PPR-type RNA editing factor activities > RNA editing factor (PGN)
Species: Petunia axillaris
Database: MapMan bin assignment (PLAZA 5.0)
Identifier: 16.11.3.3.4.64
Parent bin: RNA processing > organelle machinery > RNA modification > C-to-U RNA editing > PPR-type RNA editing factor activities

Genes assigned to this bin (1):
- Peaxi162Scf00357g00730
